EMBL GEMs Micromonospora sediminicola DSM 45794: Fatty Acid Degradation
Organism: Micromonospora sediminicola DSM 45794
3 reactions and 6 genes.
The model file names no subsystems; reactions are grouped by the subsystem or pathway that their identifiers have in BiGG, VMH, KEGG or MetaCyc, so a group may be only a fragment of its pathway.

reaction | equation | compartment | EC | gene rule | PMID
Acyl-CoA dehydrogenase (butanoyl-CoA) | Crotonoyl-CoA + H+ + NADH -> Butanoyl-CoA + NAD+ | cytosol | 1.3.99.2 | WP_091566146.1 or WP_091568720.1 or WP_091581810.1 | -
Acyl-CoA dehydrogenase (hexanoyl-CoA) | H+ + Trans-Hex-2-enoyl-CoA + NADH -> Hexanoyl-CoA (n-C6:0CoA) + NAD+ | cytosol | 1.3.1.44 | WP_091581810.1 | -
Fatty acid  CoA ligase  tetradecanoate | ATP + CoA + Tetradecanoate (n-C14:0) -> AMP + Diphosphate + Tetradecanoyl-CoA (n-C14:0CoA) | cytosol | - | WP_091569380.1 or WP_091573599.1 or WP_091576394.1 | -